Organism: Iodidimonas nitroreducens. Proteins placed by automatic annotation (unreviewed entries).

Sub-pathway: protein N(6)-(lipoyl)lysine from octanoyl-[acyl-carrier-protein]
Step 1 of 2: lipoyl(octanoyl) transferase (EC 2.3.1.181). Genes: lipB (JCM17846_32010, A0A5A7NEM4)
  octanoyl-[ACP] + L-lysyl-[protein] = N(6)-octanoyl-L-lysyl-[protein] + holo-[ACP] + H(+) [RHEA:17665]
Step 2 of 2: lipoyl synthase (EC 2.8.1.8). Genes: lipA (JCM17846_07360, A0A5A7N5Q8)
  [[Fe-S] cluster scaffold protein carrying a second [4Fe-4S](2+) cluster] + N(6)-octanoyl-L-lysyl-[protein] + 2 oxidized [2Fe-2S]-[ferredoxin] + 2 S-adenosyl-L-methionine + 4 H(+) = [[Fe-S] cluster scaffold protein] + N(6)-[(R)-dihydrolipoyl]-L-lysyl-[protein] + 4 Fe(3+) + 2 hydrogen sulfide + 2 5'-deoxyadenosine + 2 L-methionine + 2 reduced [2Fe-2S]-[ferredoxin] [RHEA:16585]

Pathway: protein lipoylation via endogenous pathway (protein modification) in Iodidimonas nitroreducens.
